CDP-diacylglycerol biosynthesis I

Organism: Quercus lobata
Source: ValleyoakCyc enzyme list, placed on PMN pathways by enzyme name (computationally predicted pathway/genome database)

Identifier: PWY-5667
Synonyms: CDP-diacylglycerol biosynthesis
Pathway class: CDP-diacylglycerol Biosynthesis
Part of: phosphatidylglycerol biosynthesis II (non-plastidic)
Linked pathways: glycerone phosphate -> glycolysis I (from glucose 6-phosphate); a CDP-diacylglycerol -> cardiolipin biosynthesis I -> phosphatidylserine and phosphatidylethanolamine biosynthesis I
Evidence in the reference record: experimental

Summary (from the reference record of this pathway):
Phospholipids are important membrane components. Most of the phospholipids belong to the category of phosphoglycerides. The simplest phosphoglycerides, which are known as phosphatidates, are composed of a glycerol molecule attached to two fatty acids and one phosphate group. The carboxyl group of each fatty acid is esterified to the hydroxyl groups on carbon-1 and carbon-2 of the glycerol molecule, while the phosphate group is attached to carbon-3 by an ester link. Phosphatidates are precursors for many phosphoglycerides found in animals, plants and yeast, including a phosphatidylinositol, a phosphatidylserine, a phosphatidylethanolamine, and a cardiolipin. As part of the synthesis of these phosphoglycerides, either the phosphatidate or the modifying compound need to be activated by CTP. In some cases, the modifying compound is activated, as in the case of choline and ethanolamine, which form CDP-choline and CDP-ethanolamine, respectively. However, in the case of other compounds, such as L-serine and myo-inositol, the phosphatidate is activated first, forming a CDP-diacylglycerol, which then reacts with the modifying compound to form the phosphoglyceride. In plants, this pathway is found in the cytosol. A variant pathway, CDP-diacylglycerol biosynthesis II operates in the plastid and provides the primary source of phosphatidyl glycerol in the plastids. More information can be found in superpathway of phospholipid biosynthesis II (plants).

Reactions in order:
1. glycerone phosphate + NAD(P)H + H+ => sn-glycerol 3-phosphate + NAD(P)+ (EC 1.1.1.94; GLYC3PDEHYDROGBIOSYN-RXN)
   no enzyme is linked to this step in the database
2. an acyl-CoA + sn-glycerol 3-phosphate => a 2-lysophosphatidate + coenzyme A (EC 2.3.1.15; RXN-1381)
   enzyme: acyl-CoA:sn-glycerol-3-phosphate 1-O-acyltransferase, encoded by QL03P066609, QL03P066631, QL05P089373, QL08P044229, QL08P060607, QL10P000641, QL11P054430, QL11P054583, QL12P001672, QL03P015411, QL12P035620
3. an acyl-CoA + a 2-lysophosphatidate => a phosphatidate + coenzyme A (EC 2.3.1.51; RXN-1623)
   enzyme: acyl-CoA:1-acyl-sn-glycerol-3-phosphate 2-O-acyltransferase, encoded by QL07P021721, QL01P004991, QL08P010511, QL02P007341, QL02P010782, QL11P042344, QL02P093323
4. CTP + a phosphatidate + H+ => a CDP-diacylglycerol + diphosphate (EC 2.7.7.41; CDPDIGLYSYN-RXN)
   enzyme: CTP:phosphatidate cytidyltransferase, encoded by QL04P038735, QL09P006343, QL11P012010

Genes (21): QL03P066609, QL03P066631, QL05P089373, GPAT1, QL08P060607, QL10P000641, QL11P054430, QL11P054583, QL12P001672, QL03P015411, QL12P035620, QL07P021721, QL01P004991, QL08P010511, LPAT4, QL02P010782, LPAT5, QL02P093323, QL04P038735, QL09P006343, QL11P012010
